Exopolysaccharide biosynthesis - Gordonia amicalis
KEGG pathway gami00543
Organism: Gordonia amicalis (Prokaryotes > Bacteria > Actinomycetota > Gordonia)
Projected from a reference pathway through KEGG orthologs, so not all of it need apply to this organism.
Class: Metabolism > Glycan biosynthesis and metabolism

Extracellular polysaccharides or exopolysaccharides (EPS) are diverse macromolecules synthesized by microorganisms and secreted into the surrounding environment. Major parts of biofilms for bacterial communities are formed by exopolysaccharides, such as colonic acid, alginate, Psl polysaccharide, poly-N-acetyl-glucosamine and vibrio polysaccharide. Other examples of EPSs include amylovoran and stewartan in plant-pathogenic bacteria, as well as industrially used xanthan.

## Genes
- IHQ52_12265: undecaprenyl/decaprenyl-phosphate alpha-N-acetylglucosaminyl 1-phosphate transferase [K02851; EC 2.7.8.33, 2.7.8.35]
- IHQ52_08100: glycosyltransferase [K20999]
